DTDP-L-rhamnose biosynthesis in Trinickia soli

Class: Carbohydrate biosynthesis. Proteins placed by automatic annotation (unreviewed entries).

Member: dTDP-4-dehydrorhamnose 3,5-epimerase (EC 5.1.3.13). Genes: rfbC (C0Z19_05285, A0A2N7WCS1)
  dTDP-4-dehydro-6-deoxy-alpha-D-glucose = dTDP-4-dehydro-beta-L-rhamnose [RHEA:16969]
Member: dTDP-4-dehydrorhamnose reductase (EC 1.1.1.133). Genes: C0Z19_22585 (A0A2N7VND5), rfbD (C0Z19_05280, A0A2N7WCQ8)
  dTDP-beta-L-rhamnose + NADP(+) = dTDP-4-dehydro-beta-L-rhamnose + NADPH + H(+) [RHEA:21796]
